AGORA2 Roseburia intestinalis ERR2221171: Propanoate metabolism
Organism: Roseburia intestinalis ERR2221171
3 reactions and 3 genes.

- 2-Oxobutanoate + CoA → Formate + Propanoyl-CoA in the cytosol. 2-Oxobutanoate formate lyase (EC 2.3.1.54), encoded by ERR2221171.contigs.RAST.CDS.4041.
- phosphate + Propanoyl-CoA → CoA + Propanoyl phosphate in the cytosol. Phosphate acetyltransferase (EC 2.3.1.8), encoded by ERR2221171.contigs.RAST.CDS.3880.
- ADP + Propanoyl phosphate ⇌ ATP + Propionate in the cytosol. Propionate kinase (EC 2.7.2.1), encoded by ERR2221171.contigs.RAST.CDS.1371.